Degradation of flavonoids - Weissella viridescens
KEGG pathway wvr00946
Organism: Weissella viridescens (Prokaryotes > Bacteria > Bacilli > Weissella)
Derived from the reference map by orthology, which does not show that the pathway is active here.
Class: Metabolism > Biosynthesis of other secondary metabolites

## Reactions
- Daidzin => Daidzein. Daidzin + H2O <=> Daidzein + beta-D-Glucose (R13051, EC 3.2.1.21). Catalysed by beta-glucosidase: IE337_04755.
- Genistin => Genistein. Genistin + H2O <=> Genistein + beta-D-Glucose (R13052, EC 3.2.1.21). Catalysed by beta-glucosidase: IE337_04755.
- Isoquercitrin => Quercetin. Isoquercitrin + H2O <=> Quercetin + beta-D-Glucose (R13065, EC 3.2.1.21). Catalysed by beta-glucosidase: IE337_04755.
- Naringenin 7-O-beta-D-glucoside => Naringenin. Naringenin 7-O-beta-D-glucoside + H2O <=> Naringenin + beta-D-Glucose (R13081, EC 3.2.1.21). Catalysed by beta-glucosidase: IE337_04755.
